Pathway: Citrate cycle (TCA cycle) - Paracoccus pantotrophus
KEGG pathway ppan00020
Organism: Paracoccus pantotrophus (Prokaryotes > Bacteria > Alphaproteobacteria > Paracoccus)
Derived from the reference map by orthology, which does not show that the pathway is active here.
Class: Metabolism > Carbohydrate metabolism

[Citrate cycle, first carbon oxidation, oxaloacetate => 2-oxoglutarate (module M00010, complete in this genome)]
(1) Oxaloacetate + Acetyl-CoA <=> Citrate. Citrate + CoA <=> Acetyl-CoA + H2O + Oxaloacetate (R00351, EC 2.3.3.1). Catalysed by citrate synthase: gltA (ESD82_02115).
(2) Citrate <=> Isocitrate. Citrate <=> cis-Aconitate + H2O (R01325, EC 4.2.1.3). Catalysed by aconitate hydratase A / 2-methylisocitrate dehydratase: acnA (ESD82_06005). Then: Isocitrate <=> cis-Aconitate + H2O (R01900, EC 4.2.1.3). Catalysed by aconitate hydratase A / 2-methylisocitrate dehydratase: acnA. Alternatively: Citrate <=> Isocitrate (R01324, EC 4.2.1.3). Catalysed by aconitate hydratase A / 2-methylisocitrate dehydratase: acnA.
(3) Isocitrate => 2-Oxoglutarate. Isocitrate + NADP+ <=> Oxalosuccinate + NADPH + H+ (R01899, EC 1.1.1.42). Catalysed by isocitrate dehydrogenase: ESD82_00610. Then: Oxalosuccinate <=> 2-Oxoglutarate + CO2 (R00268, EC 1.1.1.42). Catalysed by isocitrate dehydrogenase: ESD82_00610. Alternatively: Isocitrate + NADP+ <=> 2-Oxoglutarate + CO2 + NADPH + H+ (R00267, EC 1.1.1.42). Catalysed by isocitrate dehydrogenase: ESD82_00610.

[Pyruvate oxidation, pyruvate => acetyl-CoA (module M00307, complete in this genome)]
(1) Pyruvate + Thiamin diphosphate => 2-(alpha-Hydroxyethyl)thiamine diphosphate. Pyruvate + Thiamin diphosphate <=> 2-(alpha-Hydroxyethyl)thiamine diphosphate + CO2 (R00014, EC 1.2.4.1). Catalysed by pyruvate dehydrogenase E1 component subunit alpha: pdhA (ESD82_06325); pyruvate dehydrogenase E1 component subunit beta: ESD82_06330.
(2) 2-(alpha-Hydroxyethyl)thiamine diphosphate + Enzyme N6-(lipoyl)lysine <=> [Dihydrolipoyllysine-residue acetyltransferase] S-acetyldihydrolipoyllysine + Thiamin diphosphate (R03270, EC 1.2.4.1). Catalysed by pyruvate dehydrogenase E1 component subunit alpha: pdhA; pyruvate dehydrogenase E1 component subunit beta: ESD82_06330.
(3) [Dihydrolipoyllysine-residue acetyltransferase] S-acetyldihydrolipoyllysine <=> Acetyl-CoA + Enzyme N6-(dihydrolipoyl)lysine. Acetyl-CoA + Enzyme N6-(dihydrolipoyl)lysine <=> CoA + [Dihydrolipoyllysine-residue acetyltransferase] S-acetyldihydrolipoyllysine (R02569, EC 2.3.1.12). Catalysed by pyruvate dehydrogenase E2 component (dihydrolipoyllysine-residue acetyltransferase): ESD82_06335, ESD82_07975, ESD82_08245.
Alternative to steps 1-3: Pyruvate => Acetyl-CoA. Pyruvate + CoA + NAD+ <=> Acetyl-CoA + CO2 + NADH + H+ (R00209, EC 1.2.1.104). Catalysed by pyruvate dehydrogenase E1 component subunit alpha: pdhA; pyruvate dehydrogenase E1 component subunit beta: ESD82_06330; dihydrolipoyl dehydrogenase: lpdA (ESD82_07875), lpdA (ESD82_09360), lpdA (ESD82_12255), lpdA (ESD82_12555); pyruvate dehydrogenase E2 component (dihydrolipoyllysine-residue acetyltransferase): ESD82_06335, ESD82_07975, ESD82_08245.
(4) Enzyme N6-(dihydrolipoyl)lysine <=> Enzyme N6-(lipoyl)lysine. Enzyme N6-(dihydrolipoyl)lysine + NAD+ <=> Enzyme N6-(lipoyl)lysine + NADH + H+ (R07618, EC 1.8.1.4). Catalysed by dihydrolipoyl dehydrogenase: lpdA.

[Citrate cycle (TCA cycle, Krebs cycle) (module M00009, partly present)]
(1) Acetyl-CoA + Oxaloacetate <=> Citrate. Reaction R00351 (gltA), as in step 1 of module M00010.
(2) Citrate <=> Isocitrate. Reaction R01325 (acnA), as in step 2 of module M00010. Then: Reaction R01900 (acnA), as in step 2 of module M00010. Alternatively: Reaction R01324 (acnA), as in step 2 of module M00010.
(3) Isocitrate => 2-Oxoglutarate. Reaction R01899 (ESD82_00610), as in step 3 of module M00010. Then: Reaction R00268 (ESD82_00610), as in step 3 of module M00010. Alternatively: Reaction R00267 (ESD82_00610), as in step 3 of module M00010.
(4) 2-Oxoglutarate + Enzyme N6-(lipoyl)lysine => [Dihydrolipoyllysine-residue succinyltransferase] S-succinyldihydrolipoyllysine. 2-Oxoglutarate + Thiamin diphosphate <=> 3-Carboxy-1-hydroxypropyl-ThPP + CO2 (R00621, EC 1.2.4.2). Catalysed by 2-oxoglutarate dehydrogenase E1 component: ESD82_12275. Then: 3-Carboxy-1-hydroxypropyl-ThPP + Enzyme N6-(lipoyl)lysine <=> [Dihydrolipoyllysine-residue succinyltransferase] S-succinyldihydrolipoyllysine + Thiamin diphosphate (R03316, EC 1.2.4.2). Catalysed by 2-oxoglutarate dehydrogenase E1 component: ESD82_12275. Alternatively: 2-Oxoglutarate + Enzyme N6-(lipoyl)lysine <=> [Dihydrolipoyllysine-residue succinyltransferase] S-succinyldihydrolipoyllysine + CO2 (R01700, EC 1.2.4.2). Catalysed by 2-oxoglutarate dehydrogenase E1 component: ESD82_12275.
(5) [Dihydrolipoyllysine-residue succinyltransferase] S-succinyldihydrolipoyllysine <=> Succinyl-CoA + Enzyme N6-(dihydrolipoyl)lysine. Reaction R02570. No gene is listed for this step.
(6) Enzyme N6-(dihydrolipoyl)lysine <=> Enzyme N6-(lipoyl)lysine. Reaction R07618 (lpdA), as in step 4 of module M00307.
(7) Succinyl-CoA <=> Succinate. ATP + Succinate + CoA <=> ADP + Orthophosphate + Succinyl-CoA (R00405, EC 6.2.1.5). Catalysed by succinyl-CoA synthetase alpha subunit: sucD (ESD82_12285); succinyl-CoA synthetase beta subunit: sucC (ESD82_12295). Alternatively: Succinyl-CoA + Acetate <=> Acetyl-CoA + Succinate (R10343, EC 2.8.3.18). Catalysed by succinyl-CoA:acetate CoA-transferase: ESD82_06045.
(8) Succinate <=> Fumarate. Quinone + Succinate <=> Hydroquinone + Fumarate (R02164, EC 1.3.5.1). Catalysed by succinate dehydrogenase flavoprotein subunit: ESD82_12350; succinate dehydrogenase iron-sulfur subunit: ESD82_12365; succinate dehydrogenase cytochrome b subunit: sdhC (ESD82_12340); succinate dehydrogenase membrane anchor subunit: sdhD (ESD82_12345).
(9) Fumarate <=> (S)-Malate. (S)-Malate <=> Fumarate + H2O (R01082, EC 4.2.1.2). Catalysed by fumarate hydratase, class I: ESD82_15280; fumarate hydratase, class II: fumC (ESD82_05830).
(10) (S)-Malate <=> Oxaloacetate. (S)-Malate + NAD+ <=> Oxaloacetate + NADH + H+ (R00342, EC 1.1.1.37). Catalysed by malate dehydrogenase: mdh (ESD82_12310).

[Further reactions]
Oxaloacetate => Phosphoenolpyruvate. ATP + Oxaloacetate <=> ADP + Phosphoenolpyruvate + CO2 (R00341, EC 4.1.1.49). Catalysed by phosphoenolpyruvate carboxykinase (ATP): ESD82_07240.
Pyruvate => Oxaloacetate. ATP + Pyruvate + HCO3- <=> ADP + Orthophosphate + Oxaloacetate (R00344, EC 6.4.1.1). Catalysed by pyruvate carboxylase: ESD82_03440.

[Modules complete in this genome]
Citrate cycle, first carbon oxidation, oxaloacetate => 2-oxoglutarate (M00010)
Gluconeogenesis, oxaloacetate => fructose-6P (M00003)
Pyruvate oxidation, pyruvate => acetyl-CoA (M00307)
